Dimethylallyl diphosphate biosynthesis in Ahrensia marina

Class: Isoprenoid biosynthesis. Proteins placed by automatic annotation (unreviewed entries).

Sub-pathway: dimethylallyl diphosphate from (2E)-4-hydroxy-3-methylbutenyl diphosphate
Step 1 of 1: 4-hydroxy-3-methylbut-2-enyl diphosphate reductase (EC 1.17.7.4). Genes: ispH (SU32_09680, A0A0M9GM90)
  dimethylallyl diphosphate + 2 oxidized [2Fe-2S]-[ferredoxin] + H2O = (2E)-4-hydroxy-3-methylbut-2-enyl diphosphate + 2 reduced [2Fe-2S]-[ferredoxin] + 2 H(+) [RHEA:24825]
  isopentenyl diphosphate + 2 oxidized [2Fe-2S]-[ferredoxin] + H2O = (2E)-4-hydroxy-3-methylbut-2-enyl diphosphate + 2 reduced [2Fe-2S]-[ferredoxin] + 2 H(+) [RHEA:24488]
